Peptidyl-diphthamide biosynthesis in Pteropus alecto

Class: Protein modification. Proteins placed by automatic annotation (unreviewed entries).

Member: diphthine--ammonia ligase (EC 6.3.1.14). Genes: PAL_GLEAN10023643 (L5K1W8)
  diphthine-[translation elongation factor 2] + NH4(+) + ATP = diphthamide-[translation elongation factor 2] + AMP + diphosphate + H(+) [RHEA:19753]
Member: 2-(3-amino-3-carboxypropyl)histidine synthase (EC 2.5.1.108). Genes: PAL_GLEAN10020014 (L5JRF1)
  L-histidyl-[translation elongation factor 2] + S-adenosyl-L-methionine = 2-[(3S)-amino-3-carboxypropyl]-L-histidyl-[translation elongation factor 2] + S-methyl-5'-thioadenosine + H(+) [RHEA:36783]
Member: diphthine methyl ester synthase (EC 2.1.1.314). Genes: PAL_GLEAN10017315 (L5K5S4)
  2-[(3S)-amino-3-carboxypropyl]-L-histidyl-[translation elongation factor 2] + 4 S-adenosyl-L-methionine = diphthine methyl ester-[translation elongation factor 2] + 4 S-adenosyl-L-homocysteine + 3 H(+) [RHEA:42652]
Other members. Genes: PAL_GLEAN10003118 (L5KQB5)
